DTTP biosynthesis in Glaucidium brasilianum

Class: Pyrimidine metabolism. Proteins placed by automatic annotation (unreviewed entries).

Member: thymidylate synthase (EC 2.1.1.45). Genes: Tyms (GLABRA_R12720, A0A7L0RS06)
  dUMP + (6R)-5,10-methylene-5,6,7,8-tetrahydrofolate = 7,8-dihydrofolate + dTMP [RHEA:12104]
